N-acetylmuramate degradation in Snuella sedimenti

Class: Amino-sugar metabolism. Proteins placed by automatic annotation (unreviewed entries).

Member: N-acetylmuramic acid 6-phosphate etherase (EC 4.2.1.126). Genes: murQ (JF259_12880, A0A8J7J5Q0)
  N-acetyl-D-muramate 6-phosphate + H2O = N-acetyl-D-glucosamine 6-phosphate + (R)-lactate [RHEA:26410]
